Organism: Pedobacter frigiditerrae. Proteins placed by automatic annotation (unreviewed entries).

Member: UDP-3-O-(3-hydroxymyristoyl)glucosamine N-acyltransferase (EC 2.3.1.191). Genes: lpxD (EZ428_03260, A0A4R0N367)
  a UDP-3-O-[(3R)-3-hydroxyacyl]-alpha-D-glucosamine + a (3R)-hydroxyacyl-[ACP] = a UDP-2-N,3-O-bis[(3R)-3-hydroxyacyl]-alpha-D-glucosamine + holo-[ACP] + H(+) [RHEA:53836]

Pathway: LPS lipid A biosynthesis (bacterial outer membrane biogenesis) in Pedobacter frigiditerrae.
